One subsystem of 2797506.3 (emmamglass/ProbioticsAndWomensHealth), a genome-scale metabolic model of Enterobacter dykesii: 8 reactions and 15 genes.
The model file names no subsystems; reactions are grouped by the subsystem or pathway that their identifiers have in BiGG, VMH, KEGG or MetaCyc, so a group may be only a fragment of its pathway.
Gene identifiers with a prefix, such as sap:Sulac_0449, appear to be sequence matches in KEGG and can belong to other species.

1. cis-1,3-Dichloropropene chlorohydrolase, EC 3.8.1.5
   cis-1,3-Dichloropropene + H2O ⇌ H+ + Cl- + cis-3-Chloro-2-propene-1-ol  (cytosol)
   Genes: sap:Sulac_0449

2. 1,2-Dichloroethane halidohydrolase, EC 3.8.1.5
   Dutch liquid + H2O ⇌ 2-Chloroethanol + H+ + Cl-  (cytosol)
   Genes: sap:Sulac_0449

3. trans-1,3-Dichloropropene chlorohydrolase, EC 3.8.1.5
   trans-1,3-Dichloropropene + H2O ⇌ trans-3-Chloro-2-propene-1-ol + H+ + Cl-  (cytosol)
   Genes: sap:Sulac_0449

4. 2-Chloroethanol:Cytochrome C Oxidoreductase, EC 1.1.2.8
   2-Chloroethanol + Pyrroloquinoline-quinone → 2-Chloroethanal + PQQH2  (cytosol)
   Genes: msq:BKP64_09340

5. Chloroacetaldehyde:NAD+ oxidoreductase, EC 1.2.1.-, 1.2.1.3
   H2O + NAD + 2-Chloroethanal ⇌ Chloroacetic acid + NADH + 2 H+  (cytosol)
   Genes: enx:NI40_002755

6. cis-3-Chloro-2-propene-1-ol:NAD+ oxidoreductase, EC 1.1.1.1
   cis-3-Chloro-2-propene-1-ol + NAD ⇌ cis-3-Chloroallyl aldehyde + NADH + H+  (cytosol)
   Genes: eau:DI57_07310 or enx:NI40_021845 or gfe:Gferi_05060 or enx:NI40_010865 or trb:HB776_05105 or enx:NI40_012850 or hya:HY04AAS1_1631 or reh:H16_B1699 or reh:H16_B0517 or acac:EYQ97_13520

7. rxn06890, EC 1.2.1.3
   H2O + cis-3-Chloroallyl aldehyde → cis-3-Chloroacrylic acid + 3 H+  (cytosol)
   Genes: enx:NI40_002755

8. Reduced Ferredoxin:Acetylene Oxidoreductase (Atp-Hydrolysing), EC 1.18.6.1
   Ethyne + H2O + ATP + H+ + Reducedferredoxin ⇌ Ethylene + ADP + Phosphate + Oxidizedferredoxin  (cytosol)
   Genes: mok:Metok_0807 or dku:Desku_2205

Subsystem: Chloroalkane and chloroalkene degradation